Organism: Acidaminobacter hydrogenoformans DSM 2784. Proteins placed by automatic annotation (unreviewed entries).

Sub-pathway: carbamoyl phosphate from L-arginine
Step 1 of 2: arginine deiminase (EC 3.5.3.6). Genes: arcA (SAMN03080599_01595, A0A1G5RYC8)
  L-arginine + H2O = L-citrulline + NH4(+) [RHEA:19597]

Pathway: L-arginine degradation via ADI pathway (amino-acid degradation) in Acidaminobacter hydrogenoformans DSM 2784.
